RNA biosynthesis > transcriptional regulation > AHL transcription factor superfamily > clade-B transcription factor (AHL)
Lotus japonicus, MapMan bin assignment (MapMan store resource 543)

Identifier: 15.5.8.2
Parent bin: RNA biosynthesis > transcriptional regulation > AHL transcription factor superfamily

Genes assigned to this bin (18):
- lotjagi1g1v0462800
- lotjagi1g1v0569400
- lotjagi1g1v0786400
- lotjagi2g1v0160900_lc
- lotjagi2g1v0415000
- lotjagi2g1v0427700
- lotjagi2g1v0433700
- lotjagi3g1v0382100
- lotjagi3g1v0382200
- lotjagi3g1v0387200_lc
- lotjagi3g1v0432800
- lotjagi3g1v0481300
- lotjagi4g1v0188300
- lotjagi4g1v0212200
- lotjagi4g1v0425400
- lotjagi5g1v0090500
- lotjagi5g1v0194500
- lotjagi5g1v0206200
